D-alanine biosynthesis in Peptoanaerobacter stomatis

Class: Amino-acid biosynthesis. Proteins placed by automatic annotation (unreviewed entries).

Sub-pathway: D-alanine from L-alanine
Step 1 of 1: alanine racemase (EC 5.1.1.1). Genes: alr (HMPREF1143_2010, J6HEE8)
  L-alanine = D-alanine [RHEA:20249]
